# Base excision repair - Thiomicrospira microaerophila
KEGG pathway tmh03410
Organism: Thiomicrospira microaerophila (Prokaryotes > Bacteria > other Gammaproteobacteria > Thiomicrospira)
Genes are placed on KEGG's reference pathway by orthology. The organism may not use every step.
Class: Genetic Information Processing > Replication and repair

Genes:
nth (JX580_03725): endonuclease III [K10773; EC 3.2.2.-, 4.2.99.18]
ung (JX580_02370): uracil-DNA glycosylase [K03648; EC 3.2.2.27]
mutY (JX580_00240): A/G-specific adenine glycosylase [K03575; EC 3.2.2.31]
mutM (JX580_01540): bifunctional DNA-formamidopyrimidine glycosylase/DNA-(apurinic or apyrimidinic site) lyase [K10563; EC 3.2.2.23, 4.2.99.18]
xthA (JX580_10615): exodeoxyribonuclease III [K01142; EC 3.1.11.2]
polA (JX580_10795): DNA polymerase I [K02335; EC 2.7.7.7]
JX580_06240: DHH family phosphoesterase [K07462; EC 3.1.-.-]
ligA (JX580_06410): NAD-dependent DNA ligase LigA [K01972; EC 6.5.1.2]
